Organism: Talaromyces stipitatus ATCC 10500. Proteins placed by automatic annotation (unreviewed entries).

Sub-pathway: D-glyceraldehyde 3-phosphate and acetaldehyde from 2-deoxy-alpha-D-ribose 1-phosphate
Step 2 of 2: deoxyribose-phosphate aldolase (EC 4.1.2.4). Genes: TSTA_101070 (B8MMV1)
  2-deoxy-D-ribose 5-phosphate = D-glyceraldehyde 3-phosphate + acetaldehyde [RHEA:12821]

Pathway: 2-deoxy-D-ribose 1-phosphate degradation (carbohydrate degradation) in Talaromyces stipitatus ATCC 10500.
